# Redox homeostasis > ascorbate-based redox regulation > ascorbate metabolism > L-galactose biosynthesis pathway > L-galactose dehydrogenase (GalDH)

Organism: Brachypodium distachyon
Source: MapMan bin assignment (PLAZA 5.0)

Genes assigned to this bin (1):
- LOC100840848 (L-galactose dehydrogenase)

Identifier: 10.5.6.1.7
Parent bin: Redox homeostasis > ascorbate-based redox regulation > ascorbate metabolism > L-galactose biosynthesis pathway
